EMBL GEMs Aerococcus suis DSM 21500: PHAs Metabolism
Organism: Aerococcus suis DSM 21500
4 reactions.
The model file names no subsystems; reactions are grouped by the subsystem or pathway that their identifiers have in BiGG, VMH, KEGG or MetaCyc, so a group may be only a fragment of its pathway.

- (R)-3-Hydroxyhexanoyl-[acyl-carrier protein] + CoA <-> Acyl carrier protein + (R)-Hydroxyhexanoyl-CoA in the cytosol. 3 Hydroxyacyl ACPCoA Transacylase, no gene assigned.
- (R)-3-Hydroxyoctanoyl-[acyl-carrier protein] + CoA <-> Acyl carrier protein + (R)-Hydroxyoctanoyl-CoA in the cytosol. 3 Hydroxyacyl ACPCoA Transacylase, no gene assigned.
- 3-Oxooctanoyl-CoA + H+ + NADPH <-> NADP+ + (R)-Hydroxyoctanoyl-CoA in the cytosol. 3R  3 Hydroxyacyl CoANADP oxidoreductase (EC 1.1.1.36), no gene assigned.
- 3-Oxohexanoyl-CoA + H+ + NADPH <-> NADP+ + (R)-Hydroxyhexanoyl-CoA in the cytosol. 3R  3 Hydroxyacyl CoANADP oxidoreductase (EC 1.1.1.36), no gene assigned.